L-isoleucine biosynthesis in Trueperella bernardiae

Class: Amino-acid biosynthesis. Proteins placed by automatic annotation (unreviewed entries).

Sub-pathway: 2-oxobutanoate from L-threonine
Step 1 of 1: threonine ammonia-lyase (EC 4.3.1.19). Genes: ilvA (AQZ59_00544, A0A0W1KLU8)
  L-threonine = 2-oxobutanoate + NH4(+) [RHEA:22108]

Sub-pathway: 2-oxobutanoate from pyruvate
Step 1 of 3: (R)-citramalate synthase (EC 2.3.3.21). Genes: leuA_2 (AQZ59_01688, A0A0W1KHA5)
  pyruvate + acetyl-CoA + H2O = (3R)-citramalate + CoA + H(+) [RHEA:19045]

Sub-pathway: L-isoleucine from 2-oxobutanoate
Step 1 of 4: acetolactate synthase (EC 2.2.1.6). Genes: ilvB1 (AQZ59_01682, A0A0W1KHA7), ilvH (AQZ59_01683, A0A0W1KIV3)
  2 pyruvate + H(+) = (2S)-2-acetolactate + CO2 [RHEA:25249]
Step 2 of 4: ketol-acid reductoisomerase (NADP(+)) (EC 1.1.1.86); ketol-acid reductoisomerase [NAD(P)(+)] (EC 1.1.1.383). Genes: ilvC (AQZ59_01684, A0A0W1KII7)
  (2R)-2,3-dihydroxy-3-methylbutanoate + NADP(+) = (2S)-2-acetolactate + NADPH + H(+) [RHEA:22068]
  (2R,3R)-2,3-dihydroxy-3-methylpentanoate + NADP(+) = (S)-2-ethyl-2-hydroxy-3-oxobutanoate + NADPH + H(+) [RHEA:13493]
Step 3 of 4: dihydroxy-acid dehydratase (EC 4.2.1.9). Genes: ilvD (AQZ59_01679, A0A0W1KHA2)
  (2R)-2,3-dihydroxy-3-methylbutanoate = 3-methyl-2-oxobutanoate + H2O [RHEA:24809]
  (2R,3R)-2,3-dihydroxy-3-methylpentanoate = (S)-3-methyl-2-oxopentanoate + H2O [RHEA:27694]
Step 4 of 4: branched-chain-amino-acid transaminase (EC 2.6.1.42). Genes: ilvE (AQZ59_01687, A0A0W1KIL1)
  L-leucine + 2-oxoglutarate = 4-methyl-2-oxopentanoate + L-glutamate [RHEA:18321]
  L-valine + 2-oxoglutarate = 3-methyl-2-oxobutanoate + L-glutamate [RHEA:24813]
  L-isoleucine + 2-oxoglutarate = (S)-3-methyl-2-oxopentanoate + L-glutamate [RHEA:24801]
